Cellular respiration > oxidative phosphorylation > NADH dehydrogenase complex > non-core modules > component NDUFC2/B14.5b
Glycine max, MapMan bin assignment (MapMan store resource 533)

Identifier: 2.4.1.4.7
Parent bin: Cellular respiration > oxidative phosphorylation > NADH dehydrogenase complex > non-core modules

Genes assigned to this bin (2):
- LOC100778929 (hypothetical protein)
- LOC100306078 (uncharacterized LOC100306078)
